Organism: Candidatus Sulfobium mesophilum. Proteins placed by automatic annotation (unreviewed entries).

Sub-pathway: L-histidine from 5-phospho-alpha-D-ribose 1-diphosphate
Step 1 of 9: ATP phosphoribosyltransferase (EC 2.4.2.17). Genes: hisG (NBG4_390007, A0A2U3QHR1)
  1-(5-phospho-beta-D-ribosyl)-ATP + diphosphate = 5-phospho-alpha-D-ribose 1-diphosphate + ATP [RHEA:18473]
Step 4 of 9: 1-(5-phosphoribosyl)-5-[(5-phosphoribosylamino)methylideneamino]imidazole-4-carboxamide isomerase (EC 5.3.1.16). Genes: hisA (NBG4_810007, A0A2U3QKM4)
  1-(5-phospho-beta-D-ribosyl)-5-[(5-phospho-beta-D-ribosylamino)methylideneamino]imidazole-4-carboxamide = 5-[(5-phospho-1-deoxy-D-ribulos-1-ylimino)methylamino]-1-(5-phospho-beta-D-ribosyl)imidazole-4-carboxamide [RHEA:15469]
Step 5 of 9: imidazole glycerol-phosphate synthase (EC 4.3.2.10). Genes: hisF (NBG4_810006, A0A2U3QKM8)
  5-[(5-phospho-1-deoxy-D-ribulos-1-ylimino)methylamino]-1-(5-phospho-beta-D-ribosyl)imidazole-4-carboxamide + L-glutamine = D-erythro-1-(imidazol-4-yl)glycerol 3-phosphate + 5-amino-1-(5-phospho-beta-D-ribosyl)imidazole-4-carboxamide + L-glutamate + H(+) [RHEA:24793]
Step 5 of 9: imidazole glycerol-phosphate synthase (EC 4.3.2.10); glutaminase (EC 3.5.1.2). Genes: hisH (NBG4_260014, A0A2U3QGN0)
  5-[(5-phospho-1-deoxy-D-ribulos-1-ylimino)methylamino]-1-(5-phospho-beta-D-ribosyl)imidazole-4-carboxamide + L-glutamine = D-erythro-1-(imidazol-4-yl)glycerol 3-phosphate + 5-amino-1-(5-phospho-beta-D-ribosyl)imidazole-4-carboxamide + L-glutamate + H(+) [RHEA:24793]
  L-glutamine + H2O = L-glutamate + NH4(+) [RHEA:15889]
Step 6 of 9: imidazoleglycerol-phosphate dehydratase (EC 4.2.1.19). Genes: hisB (NBG4_40017, A0A2U3QHT4)
  D-erythro-1-(imidazol-4-yl)glycerol 3-phosphate = 3-(imidazol-4-yl)-2-oxopropyl phosphate + H2O [RHEA:11040]
Step 7 of 9: histidinol-phosphate transaminase (EC 2.6.1.9). Genes: hisC (NBG4_40016, A0A2U3QHU1), hisC (NBG4_800009, A0A2U3QKL8)
  L-histidinol phosphate + 2-oxoglutarate = 3-(imidazol-4-yl)-2-oxopropyl phosphate + L-glutamate [RHEA:23744]
Step 9 of 9: histidinol dehydrogenase (EC 1.1.1.23). Genes: hisD (NBG4_390008, A0A2U3QHQ3)
  L-histidinol + 2 NAD(+) + H2O = L-histidine + 2 NADH + 3 H(+) [RHEA:20641]

Pathway: L-histidine biosynthesis (amino-acid biosynthesis) in Candidatus Sulfobium mesophilum.
